Pathway: Folate biosynthesis - Rickettsia japonica
KEGG pathway rja00790
Organism: Rickettsia japonica (Prokaryotes > Bacteria > Alphaproteobacteria > Rickettsia)
The steps and any description are KEGG's general ones. This genome's genes are matched to them by orthology.
Class: Metabolism > Metabolism of cofactors and vitamins

PreQ1 biosynthesis, GTP => 7-Aminomethyl-7-deazaguanine (module M00988, complete in this genome):
(1) GTP => Formamidopyrimidine nucleoside triphosphate. GTP + H2O <=> Formamidopyrimidine nucleoside triphosphate (R00428, EC 3.5.4.16). Catalysed by GTP cyclohydrolase IA: folE (RJP_0412).
(2) Formamidopyrimidine nucleoside triphosphate => 2,5-Diaminopyrimidine nucleoside triphosphate. Formamidopyrimidine nucleoside triphosphate + H2O <=> 2,5-Diaminopyrimidine nucleoside triphosphate + Formate (R05046, EC 3.5.4.16). Catalysed by GTP cyclohydrolase IA: folE.
(3) 2,5-Diaminopyrimidine nucleoside triphosphate <=> 2,5-Diamino-6-(5'-triphosphoryl-3',4'-trihydroxy-2'-oxopentyl)-amino-4-oxopyrimidine (R05048, EC 3.5.4.16). Catalysed by GTP cyclohydrolase IA: folE.
(4) 2,5-Diamino-6-(5'-triphosphoryl-3',4'-trihydroxy-2'-oxopentyl)-amino-4-oxopyrimidine => 7,8-Dihydroneopterin 3'-triphosphate. 7,8-Dihydroneopterin 3'-triphosphate + H2O <=> 2,5-Diamino-6-(5'-triphosphoryl-3',4'-trihydroxy-2'-oxopentyl)-amino-4-oxopyrimidine (R04639, EC 3.5.4.16). Catalysed by GTP cyclohydrolase IA: folE.
(5) 7,8-Dihydroneopterin 3'-triphosphate => 6-Carboxy-5,6,7,8-tetrahydropterin. 7,8-Dihydroneopterin 3'-triphosphate + H2O <=> 6-Carboxy-5,6,7,8-tetrahydropterin + Acetaldehyde + Triphosphate (R09959, EC 4.1.2.50). Catalysed by 6-pyruvoyltetrahydropterin/6-carboxytetrahydropterin synthase: RJP_0184.
(6) 6-Carboxy-5,6,7,8-tetrahydropterin => 7-Carboxy-7-carbaguanine. 6-Carboxy-5,6,7,8-tetrahydropterin <=> 7-Carboxy-7-carbaguanine + Ammonia (R10002, EC 4.3.99.3). Catalysed by 7-carboxy-7-deazaguanine synthase: nrdG (RJP_0704).
(7) 7-Carboxy-7-carbaguanine => 7-Cyano-7-carbaguanine. 2 ATP + Ammonia + 7-Carboxy-7-carbaguanine <=> 2 AMP + 2 Diphosphate + 7-Cyano-7-carbaguanine (R09978, EC 6.3.4.20). Catalysed by 7-cyano-7-deazaguanine synthase: exsB (RJP_0798).
(8) 7-Cyano-7-carbaguanine => 7-Aminomethyl-7-carbaguanine. 7-Aminomethyl-7-carbaguanine + 2 NADP+ <=> 7-Cyano-7-carbaguanine + 2 NADPH + 2 H+ (R07605, EC 1.7.1.13). Catalysed by 7-cyano-7-deazaguanine reductase: queF (RJP_0076).

Further reactions:
  Dihydropteroate => Dihydrofolate. ATP + Dihydropteroate + L-Glutamate <=> ADP + Orthophosphate + Dihydrofolate (R02237, EC 6.3.2.12, 6.3.2.17). Catalysed by dihydrofolate synthase / folylpolyglutamate synthase: folC (RJP_0522).
  7,8-Dihydroneopterin 3'-triphosphate => 6-Pyruvoyltetrahydropterin. 7,8-Dihydroneopterin 3'-triphosphate <=> 6-Pyruvoyltetrahydropterin + Triphosphate (R04286, EC 4.2.3.12). Catalysed by 6-pyruvoyltetrahydropterin/6-carboxytetrahydropterin synthase: RJP_0184.
  Tetrahydrofolate <=> THF-L-glutamate. ATP + Tetrahydrofolate + L-Glutamate <=> ADP + Orthophosphate + THF-L-glutamate (R00942, EC 6.3.2.17). Catalysed by dihydrofolate synthase / folylpolyglutamate synthase: folC.
  THF-polyglutamate <=> THF-polyglutamate. ATP + THF-polyglutamate(n) + L-Glutamate <=> ADP + Orthophosphate + THF-polyglutamate(n+1) (R04241, EC 6.3.2.17). Catalysed by dihydrofolate synthase / folylpolyglutamate synthase: folC.

Modules complete in this genome:
  PreQ1 biosynthesis, GTP => 7-Aminomethyl-7-deazaguanine (M00988)
